Organism: Agaricus bisporus var. burnettii JB137-S8. Proteins placed by automatic annotation (unreviewed entries).

Sub-pathway: N(2)-acetyl-L-ornithine from L-glutamate
Step 1 of 4: amino-acid N-acetyltransferase (EC 2.3.1.1); glutamate N-acetyltransferase (EC 2.3.1.35). Genes: AGABI1DRAFT_112297 (K5XG58)
  L-glutamate + acetyl-CoA = N-acetyl-L-glutamate + CoA + H(+) [RHEA:24292]
  N(2)-acetyl-L-ornithine + L-glutamate = N-acetyl-L-glutamate + L-ornithine [RHEA:15349]
Step 2 of 4: acetylglutamate kinase (EC 2.7.2.8). Genes: AGABI1DRAFT_61304 (K5X3I7)
  N-acetyl-L-glutamate + ATP = N-acetyl-L-glutamyl 5-phosphate + ADP [RHEA:14629]

Not placed at a step:
Other members. Genes: AGABI1DRAFT_113652 (K5W0Z9), AGABI1DRAFT_98560 (K5Y2B7)

Pathway: L-arginine biosynthesis (amino-acid biosynthesis) in Agaricus bisporus var. burnettii JB137-S8.
